Carbon fixation pathways in prokaryotes - Sagittula sp. MA-2
KEGG pathway sagz00720
Organism: Sagittula sp. MA-2 (Prokaryotes > Bacteria > Alphaproteobacteria > Sagittula)
Projected from a reference pathway through KEGG orthologs, so not all of it need apply to this organism.
Class: Metabolism > Energy metabolism

Carbon fixation is an important pathway for autotrophs living in various environments. Plants and cyanobacteria fix CO2 as organic compounds using solar energy mainly by the reductive pentose phosphate cycle (also called Calvin cycle, Calvin-Benson cycle, or Calvin-Benson-Bassham cycle). There are, at least, five additional carbon fixation pathways known to exist in autotrophic bacteria and archaea, which differ in reducing compounds, energy source, and oxygen sensitivity of enzymes. (i) The reductive citric acid cycle (Arnon-Buchanan cycle) is found in microaerophiles and anaerobes, such as green sulfur bacteria. In one complete turn of this cycle, four molecules of CO2 are fixed by the enzymes that are sensitive to oxygen, resulting in the production of one molecule of oxaloacetate, which is itself an intermediate of the cycle. (ii) The reductive acetyl-CoA pathway (Wood-Ljungdahl pathway) is found in strictly anaerobic bacteria and archaea (Proteobacteria, Planctomycetes, Spirochaetes, and Euryarchaeota), some of which are methane-forming. A bifunctional enzyme, carbon monoxide dehydrogenase/acetyl-CoA synthase, catalyzes the reactions from CO2 to CO and from CO2 to a methyl group, and then to generate acetyl-CoA. (iii) The 3-hydroxypropionate bicycle is found in some green non-sulphur bacteria of the family Chloroflexaceae. In one complete turn of this bicycle, three molecules of bicarbonate are converted into one molecule of pyruvate. In addition, this bicycle provides the secondary benefit of useful intermediates for biosynthesis: acetyl-CoA, glyoxylate, and succinyl-CoA. (iv) The hydroxypropionate-hydroxybutyrate cycle is found in aerobic Crenarchaeota, Acidianus, Metallosphaera, and Sulfolobales. Some of the intermediates and the carboxylation reactions are the same as in the 3-hydroxypropionate bicycle. One complete turn of this cycle generates two molecules of acetyl-CoA, one of which is reutilized in the the cycle and the other is removed for cell material biosynthesis. (v) The dicarboxylate-hydroxybutyrate cycle was named after its intermediates: succinate (a kind of dicarboxylate) and hydroxybutyrate. This cycle has been found only in Ignicoccus hospitals, a strictly anaerobic hyperthermophilic archaea. Recent genome study suggests that this cycle may exist in Desulfurococcales (to which Ignicoccus belongs) and Thermoproteales (a taxon close to the origin of archaea). The first half of the cycle, from acetyl-CoA to succinate-CoA, corresponds to the reductive citric acid cycle and the latter half of the cycle, from succinate-CoA to two molecules of acetyl-CoA, corresponds to the hydroxypropionate-hydroxybutyrate cycle.

## Phosphate acetyltransferase-acetate kinase pathway, acetyl-CoA => acetate (module M00579, complete in this genome)
Step 1: Acetyl-CoA <=> Acetyl phosphate. Acetyl-CoA + Orthophosphate <=> CoA + Acetyl phosphate (R00230, EC 2.3.1.8). Catalysed by phosphate acetyltransferase: QNI11_22095.
Step 2: Acetyl phosphate <=> Acetate. ATP + Acetate <=> ADP + Acetyl phosphate (R00315, EC 2.7.2.1). Catalysed by acetate kinase: QNI11_13575.

## 3-Hydroxypropionate bi-cycle (module M00376, partly present)
Step 1: Acetyl-CoA => Malonyl-CoA. ATP + Acetyl-CoA + HCO3- <=> ADP + Orthophosphate + Malonyl-CoA (R00742, EC 6.4.1.2). Catalysed by acetyl-CoA carboxylase, biotin carboxylase subunit: accC (QNI11_05205); acetyl-CoA carboxylase carboxyl transferase subunit alpha: QNI11_18130; acetyl-CoA carboxylase carboxyl transferase subunit beta: accD (QNI11_20525); acetyl-CoA carboxylase biotin carboxyl carrier protein: accB (QNI11_05210).
Step 2: Malonyl-CoA => 3-Oxopropanoate. Reaction R00740. No gene is listed for this step.
Step 3: 3-Oxopropanoate => 3-Hydroxypropanoate. Reaction R09289. No gene is listed for this step.
Step 4: 3-Hydroxypropanoate => 3-Hydroxypropionyl-CoA. Reaction R09286. No gene is listed for this step.
Step 5: 3-Hydroxypropionyl-CoA => Propenoyl-CoA. Reaction R03045. No gene is listed for this step.
Step 6: Propenoyl-CoA => Propanoyl-CoA. Reaction R00919. No gene is listed for this step.
Step 7: Propanoyl-CoA => (S)-Methylmalonyl-CoA. Reaction R01859. No gene is listed for this step.
Step 8: (S)-Methylmalonyl-CoA => (R)-Methylmalonyl-CoA. (R)-Methylmalonyl-CoA <=> (S)-Methylmalonyl-CoA (R02765, EC 5.1.99.1). Catalysed by methylmalonyl-CoA/ethylmalonyl-CoA epimerase: mce (QNI11_20225).
Step 9: (R)-Methylmalonyl-CoA <=> Succinyl-CoA (R00833, EC 5.4.99.2). Catalysed by methylmalonyl-CoA mutase: scpA (QNI11_07405).
Step 10: Succinyl-CoA => Succinate. Reaction R00406. No gene is listed for this step.
Step 11: Succinate <=> Fumarate. Quinone + Succinate <=> Hydroquinone + Fumarate (R02164, EC 1.3.5.1). Catalysed by succinate dehydrogenase flavoprotein subunit: sdhA (QNI11_04605); succinate dehydrogenase iron-sulfur subunit: QNI11_04620; succinate dehydrogenase cytochrome b subunit: sdhC (QNI11_04595); succinate dehydrogenase membrane anchor subunit: sdhD (QNI11_04600).
Step 12: Fumarate <=> (S)-Malate. (S)-Malate <=> Fumarate + H2O (R01082, EC 4.2.1.2). Catalysed by fumarate hydratase, class II: fumC (QNI11_10415).
Step 13: (S)-Malate => L-Malyl-CoA. Reaction R00406. No gene is listed for this step.
Step 14: L-Malyl-CoA <=> Acetyl-CoA + Glyoxylate (R00473, EC 4.1.3.24). Catalysed by malyl-CoA/(S)-citramalyl-CoA lyase: QNI11_16165, QNI11_18100.
Step 15: From the product of step 6: Propanoyl-CoA => L-erythro-3-Methylmalyl-CoA. Propanoyl-CoA + Glyoxylate <=> L-erythro-3-Methylmalyl-CoA (R00934, EC 4.1.3.24). Catalysed by malyl-CoA/(S)-citramalyl-CoA lyase: QNI11_16165, QNI11_18100.
Step 16: L-erythro-3-Methylmalyl-CoA => 2-Methylfumaryl-CoA. L-erythro-3-Methylmalyl-CoA <=> 2-Methylfumaryl-CoA + H2O (R05076, EC 4.2.1.148). Catalysed by 2-methylfumaryl-CoA hydratase: QNI11_04590.
Step 17: 2-Methylfumaryl-CoA <=> 3-Methylfumaryl-CoA (R09283, EC 5.4.1.3). Catalysed by 2-methylfumaryl-CoA isomerase: QNI11_16145.
Step 18: 3-Methylfumaryl-CoA => (3S)-Citramalyl-CoA. 3-Methylfumaryl-CoA + H2O <=> (3S)-Citramalyl-CoA (R09282, EC 4.2.1.153). Catalysed by 3-methylfumaryl-CoA hydratase: QNI11_16150, QNI11_22360, QNI11_25995.
Step 19: (3S)-Citramalyl-CoA <=> Acetyl-CoA + Pyruvate (R00237, EC 4.1.3.25). Catalysed by malyl-CoA/(S)-citramalyl-CoA lyase: QNI11_16165, QNI11_18100.

## Reductive citrate cycle (Arnon-Buchanan cycle) (module M00173, partly present)
Step 1: Acetyl-CoA => Pyruvate. Reaction R01196 or R10866. No gene is listed for this step.
Step 2: Pyruvate => Phosphoenolpyruvate. ATP + Pyruvate + Orthophosphate <=> AMP + Phosphoenolpyruvate + Diphosphate (R00206, EC 2.7.9.1). Catalysed by pyruvate, orthophosphate dikinase: QNI11_07520.
Step 3: Phosphoenolpyruvate => Oxaloacetate. Reaction R00345. No gene is listed for this step.
Alternative to steps 2-3: Pyruvate => Oxaloacetate. ATP + Pyruvate + HCO3- <=> ADP + Orthophosphate + Oxaloacetate (R00344, EC 6.4.1.1). Catalysed by pyruvate carboxylase: QNI11_07260.
Step 4: Oxaloacetate => (S)-Malate. (S)-Malate + NAD+ <=> Oxaloacetate + NADH + H+ (R00342, EC 1.1.1.37). Catalysed by malate dehydrogenase: mdh (QNI11_04560).
Step 5: (S)-Malate <=> Fumarate. Reaction R01082 (fumC), as in step 12 of module M00376.
Step 6: Fumarate <=> Succinate. Reaction R02164 (sdhA, QNI11_04620, sdhC, sdhD), as in step 11 of module M00376.
Step 7: Succinate => Succinyl-CoA. ATP + Succinate + CoA <=> ADP + Orthophosphate + Succinyl-CoA (R00405, EC 6.2.1.5). Catalysed by succinyl-CoA synthetase alpha subunit: sucD (QNI11_04540); succinyl-CoA synthetase beta subunit: sucC (QNI11_04550).
Step 8: Succinyl-CoA => 2-Oxoglutarate. Reaction R01197. No gene is listed for this step.
Step 9: 2-Oxoglutarate => Isocitrate. Isocitrate + NADP+ <=> 2-Oxoglutarate + CO2 + NADPH + H+ (R00267, EC 1.1.1.42). Catalysed by isocitrate dehydrogenase: QNI11_01305, QNI11_09690.
Step 10: Isocitrate => cis-Aconitate. Isocitrate <=> cis-Aconitate + H2O (R01900, EC 4.2.1.3). Catalysed by aconitate hydratase A / 2-methylisocitrate dehydratase: acnA (QNI11_13055).
Step 11: cis-Aconitate => Citrate. Citrate <=> cis-Aconitate + H2O (R01325, EC 4.2.1.3). Catalysed by aconitate hydratase A / 2-methylisocitrate dehydratase: acnA.
Step 12: Citrate => (3S)-Citryl-CoA. Reaction R01322. No gene is listed for this step.
Step 13: (3S)-Citryl-CoA => Oxaloacetate + Acetyl-CoA. Reaction R00354. No gene is listed for this step.

## Further reactions
Acetoacetyl-CoA => Acetyl-CoA. 2 Acetyl-CoA <=> CoA + Acetoacetyl-CoA (R00238, EC 2.3.1.9). Catalysed by acetyl-CoA C-acetyltransferase: QNI11_02825, QNI11_04130, QNI11_05955, QNI11_16880, QNI11_18340, QNI11_20860.
Formate + Tetrahydrofolate => 10-Formyltetrahydrofolate. Tetrahydrofolate + Formate + ATP <=> ADP + Orthophosphate + 10-Formyltetrahydrofolate (R00943, EC 6.3.4.3). Catalysed by formate--tetrahydrofolate ligase: QNI11_18005.
10-Formyltetrahydrofolate => 5,10-Methenyltetrahydrofolate. 5,10-Methenyltetrahydrofolate + H2O <=> 10-Formyltetrahydrofolate + H+ (R01655, EC 3.5.4.9). Catalysed by methylenetetrahydrofolate dehydrogenase (NADP+) / methenyltetrahydrofolate cyclohydrolase: folD (QNI11_17995).
5,10-Methenyltetrahydrofolate => 5,10-Methylenetetrahydrofolate. 5,10-Methylenetetrahydrofolate + NADP+ <=> 5,10-Methenyltetrahydrofolate + NADPH (R01220, EC 1.5.1.5). Catalysed by methylenetetrahydrofolate dehydrogenase (NADP+) / methenyltetrahydrofolate cyclohydrolase: folD.
5,10-Methylenetetrahydrofolate => 5-Methyltetrahydrofolate. 5-Methyltetrahydrofolate + NAD+ <=> 5,10-Methylenetetrahydrofolate + NADH + H+ (R07168, EC 1.5.1.54). Catalysed by methylenetetrahydrofolate reductase (NADH): metF (QNI11_06910), QNI11_10705.
Acetate => Acetyl-CoA. ATP + Acetate + CoA <=> AMP + Diphosphate + Acetyl-CoA (R00235, EC 6.2.1.1). Catalysed by acetyl-CoA synthetase: acs (QNI11_05225), QNI11_12725, acs (QNI11_13800), QNI11_26095.

## Modules complete in this genome
Phosphate acetyltransferase-acetate kinase pathway, acetyl-CoA => acetate (M00579)
